MapMan bin: Secondary metabolism > terpenoids > cycloartenol biosynthesis > cycloartenol synthase
Species: Allium sativum
Database: MapMan bin assignment (PLAZA 5.0)
Identifier: 9.1.5.3
Parent bin: Secondary metabolism > terpenoids > cycloartenol biosynthesis

Genes assigned to this bin (3):
- Asa7G00012
- Asa7G02290
- Asa7G02305
